A KEGG organism pathway
Organism: Neobacillus nitrireducens OS1-33 (Prokaryotes > Bacteria > Bacilli > Caryophanales)
Genes are placed on KEGG's reference pathway by orthology. The organism may not use every step.
Only part of this genome's gene assignments is listed here.

Reactions
  D-Ribose 5-phosphate + D-Glyceraldehyde 3-phosphate + L-Glutamine => Pyridoxal phosphate. D-Ribose 5-phosphate + D-Glyceraldehyde 3-phosphate + L-Glutamine <=> Pyridoxal phosphate + L-Glutamate + 3 H2O + Orthophosphate (R10089, EC 4.3.3.6). Catalysed by pyridoxal 5'-phosphate synthase pdxS subunit: pdxS (RCG22_02910).

The pathway described above: Vitamin B6 metabolism - Neobacillus nitrireducens OS1-33
KEGG pathway nnr00750
Class: Metabolism > Metabolism of cofactors and vitamins
